# beta-Lactam resistance - Mycobacterium shinjukuense
KEGG pathway mshj01501
Organism: Mycobacterium shinjukuense (Prokaryotes > Bacteria > Actinomycetota > Mycobacterium)
Projected from a reference pathway through KEGG orthologs, so not all of it need apply to this organism.
Class: Human Diseases > Drug resistance: antimicrobial

The beta-lactam antibiotics are the most widely used group of antibiotics, which exert their effect by interfering with the structural crosslinking of peptidoglycans in bacterial cell walls. Over the past decades, a rapid increase in the number of beta-lactam-resistant clinical isolates is observed. Bacterial resistance to beta-lactam antibiotics can be achieved by any of the following strategies: producing inactivating enzymes called beta-lactamases, altering the beta-lactam targets of penicillin-binding proteins (PBPs), reducing transport of beta-lactams into the periplasmic space via changes in porins, and using the mechanisms for exclusion of beta-lactams by way of efflux pumps. Resistance may result from intrinsic properties of organisms, through gene mutations, and through plasmid- and transposon-specified genes.

## Interactions and regulation (reference wiring, genes placed by orthology)
* Key: -> activation, -| inhibition, => induced expression, =| repressed expression, --- binding, -+- dissociation, ..> indirect effect, -/- lost interaction, ... state change.
* blaC -| beta-Lactam antibiotics
* beta-Lactam antibiotics -| pbpB
* beta-Lactam antibiotics -> dppA group (dppA, dppB, dppC, dppD) (indirect effect)
* beta-Lactam antibiotics -> blaR
* blaR -| blaI
* blaI =| blaC
* dppA group -> lpqI (indirect effect)
* lpqI -| blaI (indirect effect)

## Genes
* lpqI (MSHI_32390): hypothetical protein [K01207; EC 3.2.1.52]
* dppA (MSHI_37640): ABC transporter substrate-binding protein [K15580]
* dppB (MSHI_37650): peptide ABC transporter [K15581]
* dppC (MSHI_37660): peptide ABC transporter permease [K15582]
* dppD (MSHI_37670): peptide ABC transporter ATP-binding protein [K10823, K15583]
* blaR (MSHI_13520): hypothetical protein [K02172]
* blaI (MSHI_13510): transcriptional regulator BlaI [K02171]
* blaC (MSHI_11950): beta-lactamase [K17836; EC 3.5.2.6]
* pbpB (MSHI_11080): penicillin-binding protein B [K03587; EC 3.4.16.4]

## Modules complete in this genome
* beta-Lactam resistance, Bla system (M00627)
